One subsystem of Citrobacter_sedlakii_119_SEED_model (linsalrob/PyFBA), a genome-scale metabolic model of Citrobacter sedlakii: 17 reactions.
The model file names no subsystems; reactions are grouped by the subsystem or pathway that their identifiers have in BiGG, VMH, KEGG or MetaCyc, so a group may be only a fragment of its pathway.

1. L-1-Pyrroline-5-carboxylate:NAD+ oxidoreductase, EC 1.5.1.12
   2 H2O + NAD + 1-Pyrroline-5-carboxylate <=> H+ + NADH + L-Glutamate  (cytosol)
   Genes: unknown gene

2. L-Glutamate:ammonia ligase (ADP-forming), EC 6.3.1.2
   ATP + NH3 + L-Glutamate => H+ + Phosphate + L-Glutamine + ADP  (cytosol)
   Genes: unknown gene

3. L-Glutamine:D-fructose-6-phosphate aminotransferase (hexose, EC 2.6.1.16
   D-fructose-6-phosphate + L-Glutamine <=> L-Glutamate + D-Glucosamine phosphate  (cytosol)
   Genes: unknown gene

4. L-Aspartate:2-oxoglutarate aminotransferase, EC 2.6.1.1
   L-Aspartate + 2-Oxoglutarate <=> Oxaloacetate + L-Glutamate  (cytosol)
   Genes: unknown gene

5. L-Glutamate:NADP+ oxidoreductase (transaminating), EC 1.4.1.13
   NADP + 2 L-Glutamate <=> H+ + 2-Oxoglutarate + L-Glutamine + NADPH  (cytosol)
   Genes: unknown gene

6. L-Glutamate:NADP+ oxidoreductase (deaminating), EC 1.4.1.4
   NADP + H2O + L-Glutamate <=> H+ + NH3 + 2-Oxoglutarate + NADPH  (cytosol)
   Genes: unknown gene

7. 4-Aminobutanoate:2-oxoglutarate aminotransferase, EC 2.6.1.19
   GABA + 2-Oxoglutarate <=> 4-Oxobutanoate + L-Glutamate  (cytosol)
   Genes: unknown gene

8. Succinate-semialdehyde:NADP+ oxidoreductase, EC 1.2.1.16
   NADP + H2O + 4-Oxobutanoate <=> 2 H+ + Succinate + NADPH  (cytosol)
   Genes: unknown gene

9. Succinate-semialdehyde:NAD+ oxidoreductase, EC 1.2.1.24
   H2O + 4-Oxobutanoate + NAD => 2 H+ + Succinate + NADH  (cytosol)
   Genes: unknown gene

10. L-Glutamine amidohydrolase, EC 6.3.5.5
   H2O + L-Glutamine => NH3 + L-Glutamate  (cytosol)
   Genes: unknown gene

11. L-aspartate:L-glutamine amido-ligase (AMP-forming), EC 6.3.5.4
   ATP + H2O + L-Aspartate + L-Glutamine => AMP + L-Asparagine + PPi + L-Glutamate  (cytosol)
   Genes: unknown gene

12. L-Asparagine amidohydrolase, EC 3.5.1.38
   L-Asparagine + H2O => L-Aspartate + NH3  (cytosol)
   Genes: unknown gene

13. L-Aspartic acid:oxygen oxidoreductase (deaminating), EC 1.4.3.16
   L-Aspartate + H2O + O2 => Oxaloacetate + NH3 + H2O2  (cytosol)
   Genes: unknown gene

14. L-Citrulline:L-aspartate ligase (AMP-forming), EC 6.3.4.5
   ATP + L-Aspartate + Citrulline <=> AMP + L-Argininosuccinate + PPi  (cytosol)
   Genes: unknown gene

15. N-(L-Argininosuccinate) arginie-lyase, EC 4.3.2.1
   L-Argininosuccinate <=> Fumarate + L-Arginine  (cytosol)
   Genes: unknown gene

16. L-Aspartate ammonia-lyase, EC 4.3.1.1
   L-Aspartate <=> NH3 + Fumarate  (cytosol)
   Genes: unknown gene

17. L-Aspartate:ammonia ligase (AMP-forming), EC 6.3.1.1
   ATP + L-Aspartate + NH3 => L-Asparagine + AMP + PPi  (cytosol)
   Genes: unknown gene

Subsystem: Alanine, aspartate and glutamate metabolism